# Flagellar assembly - Aerococcus christensenii
KEGG pathway acg02040
Organism: Aerococcus christensenii (Prokaryotes > Bacteria > Bacilli > Aerococcus)
Derived from the reference map by orthology, which does not show that the pathway is active here.
Class: Cellular Processes > Cell motility

## Genes
AWM71_06205: RNA polymerase subunit sigma [K03086]
AWM71_06005: hypothetical protein [K03092]
